# Galnt4
Organism: Mus musculus (translated from human by orthology)
Identifier: O08832
Protein name: Polypeptide N-acetylgalactosaminyltransferase 4

Regulation collected from pathway and interaction resources:
1. Ar (Androgen receptor) regulates transcription of Galnt4 [HTRIdb; PMID 20610535]
2. Esr1 (Estrogen receptor) regulates transcription of Galnt4 [HTRIdb; PMID 18414489]
3. Foxp3 (Forkhead box protein P3) regulates transcription of Galnt4 [HTRIdb; PMID 20554955]